Organism: Haloplanus salinarum. Proteins placed by automatic annotation (unreviewed entries).

Sub-pathway: protein N(6)-(lipoyl)lysine from octanoyl-[acyl-carrier-protein]
Step 2 of 2: lipoyl synthase (EC 2.8.1.8). Genes: lipA (EI982_11940, A0A6B9F4Q0)
  [[Fe-S] cluster scaffold protein carrying a second [4Fe-4S](2+) cluster] + N(6)-octanoyl-L-lysyl-[protein] + 2 oxidized [2Fe-2S]-[ferredoxin] + 2 S-adenosyl-L-methionine + 4 H(+) = [[Fe-S] cluster scaffold protein] + N(6)-[(R)-dihydrolipoyl]-L-lysyl-[protein] + 4 Fe(3+) + 2 hydrogen sulfide + 2 5'-deoxyadenosine + 2 L-methionine + 2 reduced [2Fe-2S]-[ferredoxin] [RHEA:16585]

Pathway: protein lipoylation via endogenous pathway (protein modification) in Haloplanus salinarum.
